Glutathione metabolism - Rhizobium indicum
KEGG pathway rii00480
Organism: Rhizobium indicum (Prokaryotes > Bacteria > Alphaproteobacteria > Rhizobium)
The steps and any description are KEGG's general ones. This genome's genes are matched to them by orthology.
Class: Metabolism > Metabolism of other amino acids

## Reactions
5-Oxoproline => L-Glutamate. ATP + 5-Oxoproline + 2 H2O <=> ADP + Orthophosphate + L-Glutamate (R00251, EC 3.5.2.9). Catalysed by 5-oxoprolinase (ATP-hydrolysing) subunit A: FFM53_001305, FFM53_028305, FFM53_036130; 5-oxoprolinase (ATP-hydrolysing) subunit C: FFM53_001315.
Glutathione => Cys-Gly + L-Glutamate. Glutathione + H2O <=> Cys-Gly + L-Glutamate (R00494, EC 3.4.19.13). Catalysed by gamma-glutamyltranspeptidase / glutathione hydrolase: ggt (FFM53_016945), ggt (FFM53_024955).
Glutathione + L-Amino acid => (5-L-Glutamyl)-L-amino acid + Cys-Gly. Glutathione + L-Amino acid <=> Cys-Gly + (5-L-Glutamyl)-L-amino acid (R01262, EC 2.3.2.2). Catalysed by gamma-glutamyltranspeptidase / glutathione hydrolase: ggt.
R-S-Glutathione => R-S-Cysteinylglycine + L-Glutamate. R-S-Glutathione + H2O <=> R-S-Cysteinylglycine + L-Glutamate (R03916, EC 2.3.2.2). Catalysed by gamma-glutamyltranspeptidase / glutathione hydrolase: ggt.
Glutathione <=> Cys-Gly + 5-Oxoproline (R11861, EC 4.3.2.7). Catalysed by glutathione-specific gamma-glutamylcyclotransferase: FFM53_015380, FFM53_035030.

## Modules complete in this genome
Glutathione biosynthesis, glutamate => glutathione (M00118)
